Gut microbiome atlas model msp_0987: Glycerolipid metabolism
Organism: unclassified Bacteroidales (metagenomic species pangenome msp_0987)
7 reactions.
The model file names no subsystems; reactions are grouped by the subsystem or pathway that their identifiers have in BiGG, VMH, KEGG or MetaCyc, so a group may be only a fragment of its pathway.

reaction | equation | compartment | EC | gene rule | PMID
ATP:glycerone phosphotransferase | ATP + Glycerone -> ADP + Glycerone-phosphate | cytosol | 2.7.1.29 | - | -
Glycerol-ester acylhydrolase | H2O + Glyceride -> Carboxylic acid + H+ + Glycerol | cytosol | 3.1.1.23, 3.1.1.79 | - | -
ATP:glycerol 3-phosphotransferase | ATP + Glycerol -> ADP + Glycerol-3-phosphate | cytosol | 2.7.1.30 | - | -
acyl-CoA:sn-glycerol-3-phosphate 1-O-acyltransferase | Glycerol-3-phosphate + Acyl-CoA -> CoA + 1-Acyl-sn-glycerol 3-phosphate | cytosol | 2.3.1.15 | - | -
1-acylglycerol-3-phosphate O-acyltransferase | 1-Acyl-sn-glycerol 3-phosphate + Acyl-CoA -> CoA + 1,2-diacyl-sn-glycerol 3-phosphate | cytosol | 2.3.1.51 | - | -
D-Glyceraldehyde:NAD+ oxidoreductase | H2O + NAD + D-Glyceraldehyde -> NADH + 2 H+ + Glycerate | cytosol | 1.2.1.3 | - | -
Digalactosyl-diacylglycerol galactohydrolase | H2O + DGDG -> Galactose + MGDG | cytosol | 3.2.1.22 | - | -